Organism: Ananas comosus
Source: MapMan bin assignment (PLAZA 5.0)

Genes assigned to this bin (4):
Aco025678, Aco000975, Aco031533, Aco025089

MapMan bin: DNA damage response > DNA repair polymerase activities > DNA polymerase lambda (POLL)
Identifier: 14.2.4
Parent bin: DNA damage response > DNA repair polymerase activities
